Organism: Trifolium medium. Proteins placed by automatic annotation (unreviewed entries).

Sub-pathway: betaine aldehyde from choline (monooxygenase route)
Step 1 of 1: choline monooxygenase (EC 1.14.15.7). Genes: A2U01_0001651 (A0A392M0U4)
  choline + 2 reduced [2Fe-2S]-[ferredoxin] + O2 + 2 H(+) = betaine aldehyde hydrate + 2 oxidized [2Fe-2S]-[ferredoxin] + H2O [RHEA:17769]

Pathway: betaine biosynthesis via choline pathway (amine and polyamine biosynthesis) in Trifolium medium.
